KBase model GCF_000195085.1: genome-scale metabolic model of Candidatus Pelagibacter sp. IMCC9063

The model has 788 reactions, 806 metabolites and 454 genes. Metabolites by compartment: cytosol 775, extracellular space 31.
The model file names no subsystems; reactions are grouped by the subsystem or pathway that their identifiers have in BiGG, VMH, KEGG or MetaCyc, so a group may be only a fragment of its pathway.

Subsystems (reactions, genes):
- Reactions with no subsystem: 177, 140
- Glycerophospholipid metabolism: 50, 8
- Exchange and demand reactions: 32, 0
- Purine metabolism: 29, 22
- Fatty acid biosynthesis: 27, 8
- Pyrimidine metabolism: 24, 21
- Glycine, serine and threonine metabolism: 21, 17
- Porphyrin and chlorophyll metabolism: 20, 7
- Phenylalanine, tyrosine and tryptophan biosynthesis: 18, 13
- Lipopolysaccharide biosynthesis: 18, 9
- Transport: 15, 15
- Glycolysis / Gluconeogenesis: 15, 16
- Cysteine and methionine metabolism: 14, 11
- Arginine and proline metabolism: 13, 9
- Ubiquinone and other terpenoid-quinone biosynthesis: 13, 7
- Terpenoid backbone biosynthesis: 12, 7
- Glyoxylate and dicarboxylate metabolism: 12, 8
- Citrate cycle (TCA cycle): 11, 11
- Amino sugar and nucleotide sugar metabolism: 11, 12
- Fatty acid elongation: 11, 2
- Histidine metabolism: 11, 13
- Folate biosynthesis: 10, 3
- Pantothenate and CoA biosynthesis: 10, 7
- Transport, Inner Membrane: 10, 9
- Lipopolysaccharide Biosynthesis / Recycling: 10, 0
- Riboflavin metabolism: 9, 5
- Valine, leucine and isoleucine biosynthesis: 9, 7
- Alanine, aspartate and glutamate metabolism: 8, 11
- Nicotinate and nicotinamide metabolism: 8, 9
- Lysine biosynthesis: 8, 5
- Peptidoglycan biosynthesis: 7, 4
- Vitamin B6 metabolism: 7, 6
- Propanoate metabolism: 7, 6
- Valine, leucine and isoleucine degradation: 7, 4
- Pyruvate metabolism: 7, 8
- One carbon pool by folate: 6, 3
- beta-Alanine metabolism: 5, 6
- Oxidative Phosphorylation: 5, 10
- Thiamine metabolism: 5, 3
- Streptomycin biosynthesis: 5, 2
- Pentose phosphate pathway: 5, 5
- Glutathione metabolism: 4, 5
- Fatty Acid Degradation: 4, 2
- Inorganic Ion Transport and Metabolism: 4, 7
- Alternate Carbon Metabolism: 4, 4
- Cofactor and Prosthetic Group Biosynthesis: 3, 3
- D-Glutamine and D-glutamate metabolism: 3, 2
- Transport, Vacuolar: 2, 1
- Inositol phosphate metabolism: 2, 1
- Methane metabolism: 2, 2
- Carbon fixation in photosynthetic organisms: 2, 2
- D-Alanine metabolism: 2, 1
- superpathway of chorismate metabolism: 2, 1
- Citric Acid Cycle: 2, 6
- Lipid A-core biosynthesis (E. coli K-12): 2, 1
- Butanoate metabolism: 2, 2
- Phenylalanine metabolism: 2, 2
- Glycerolipid metabolism: 2, 3
- Caffeine metabolism: 2, 0
- Purine and Pyrimidine Biosynthesis: 1, 1
- Teichoic acid biosynthesis: 1, 1
- superpathway of phospholipid biosynthesis I (bacteria): 1, 2
- Peptidoglycan Metabolism: 1, 1
- Pentose and glucuronate interconversions: 1, 1
- superoxide radicals degradation: 1, 1
- Lysine degradation: 1, 0
- Galactose metabolism: 1, 3
- Polyketide sugar unit biosynthesis: 1, 1
- Oxidoreduction of electron transfer metabolites: 1, 14
- rubber biosynthesis: 1, 1
- Alanine and Aspartate Metabolism: 1, 1
- Fructose and mannose metabolism: 1, 1
- ATP biosynthesis: 1, 3
- Starch and sucrose metabolism: 1, 1
- ophiobolin F biosynthesis: 1, 1
- Synthesis and degradation of ketone bodies: 1, 1
- aerobic respiration I (cytochrome c): 1, 6
- Quinone Biosynthesis: 1, 1
- Benzoate degradation: 1, 1
- L-methionine salvage from L-homocysteine: 1, 1
- Taurine and hypotaurine metabolism: 1, 1
- Carbon fixation pathways in prokaryotes: 1, 6
- superpathway of cytosolic glycolysis (plants), pyruvate dehydrogenase and TCA cycle: 1, 3
- Channel-type facilitator: 1, 3
- Carbohydrates and related molecules: 1, 1
- Nucleotide Metabolism: 1, 1
- superpathway of histidine, purine, and pyrimidine biosynthesis: 1, 1
- Nitrogen metabolism: 1, 0
- L-leucine degradation I: 1, 0
- Threonine and Lysine Metabolism: 1, 0
- L-lysine biosynthesis I: 1, 0
- Valine, leucine, and isoleucine metabolism: 1, 0
- Fatty Acid Metabolism: 1, 0
- L-isoleucine degradation I: 1, 0
- Transport, extracellular: 1, 0
- Methionine Metabolism: 1, 0
- Chloroalkane and chloroalkene degradation: 1, 0
- superpathway of (Kdo)2-lipid A biosynthesis: 1, 0
- Toluene degradation: 1, 0

Biomass reaction GramNegativeBiomass auto biomass: 35.5403 H2O + 40.1102 ATP + 0.00309647 NAD + 0.00309647 NADP + 0.00309647 CoA + 0.00309647 FAD + 0.00309647 Pyridoxal phosphate + 0.00309647 S-Adenosyl-L-methionine + 0.219088 L-Glutamate + 0.00309647 Heme + 0.00309647 Mn2+ + 0.50987 Glycine + 0.00309647 Zn2+ + 0.427934 L-Alanine + 0.135407 GTP + 0.285438 L-Lysine + 0.200831 L-Aspartate + 0.00309647 GSH + 0.00309647 Sulfate + 0.246697 L-Arginine + 0.0841036 CTP + 0.219088 L-Glutamine + 0.179456 L-Serine + 0.00309647 TPP + 0.00309647 Cu2+ + 0.127801 L-Methionine + 0.0908319 UTP + 0.00309647 Ca2+ + 0.0472019 L-Tryptophan + 0.154519 L-Phenylalanine + 0.120677 L-Tyrosine + 0.0761465 L-Cysteine + 0.00309647 Tetrahydrofolate + 0.00309647 Cl- + 0.375389 L-Leucine + 0.0218884 dATP + 0.00309647 Putrescine + 0.0792636 L-Histidine + 0.184355 L-Proline + 0.200831 L-Asparagine + 0.00309647 Co2+ + 0.352233 L-Valine + 0.211073 L-Threonine + 0.00309647 Calomide + 0.00309647 10-Formyltetrahydrofolate + 0.00309647 K+ + 0.00309647 Riboflavin + 0.010159 dGTP + 0.00309647 Mg + 0.00309647 Spermidine + 0.241799 L-Isoleucine + 0.00309647 5-Methyltetrahydrofolate + 0.010159 dCTP + 0.0218884 TTP + 0.00309647 Siroheme + 0.0250106 Bactoprenyl diphosphate + 0.00309647 Fe2+ + 0.00309647 fe3 + 0.00309647 ACP + 0.00309647 2-Demethylmenaquinone 8 + 0.0250106 core oligosaccharide lipid A + 0.00309647 Menaquinone 8 + 0.010648 phosphatidylethanolamine dioctadecanoyl + 0.010648 Phosphatidylglycerol dioctadecanoyl + 0.00309647 Ubiquinone-8 + 0.0250106 Peptidoglycan polymer (n subunits) + 0.010648 Diisoheptadecanoylphosphatidylethanolamine + 0.010648 Dianteisoheptadecanoylphosphatidylethanolamine + 0.010648 Diisoheptadecanoylphosphatidylglycerol + 0.010648 Dianteisoheptadecanoylphosphatidylglycerol + 0.010648 Stearoylcardiolipin (B. subtilis) + 0.010648 Isoheptadecanoylcardiolipin (B. subtilis) + 0.010648 Anteisoheptadecanoylcardiolipin (B. subtilis) + Protein biosynthesis + DNA replication + RNA transcription => 40 ADP + 39.9969 Phosphate + 0.484613 PPi + 40 H+ + 0.00309647 Dimethylbenzimidazole + 0.00309647 Cobinamide + Biomass + 0.00309647 apo-ACP + 0.0250106 Peptidoglycan polymer (n-1 subunits)